Citric Acid Cycle in Clostridium tetani E88 Massachusetts substr E88
Subsystem of EMBL GEMs Clostridium tetani E88 Massachusetts substr E88, a genome-scale metabolic model of Clostridium tetani E88 Massachusetts substr E88. It holds 5 reactions and 8 genes.
The model file names no subsystems; reactions are grouped by the subsystem or pathway that their identifiers have in BiGG, VMH, KEGG or MetaCyc, so a group may be only a fragment of its pathway.

- Coenzyme A + S Succinyldihydrolipoamide -> Succinyl-CoA + Dihydrolipoamide in the cytosol. Oxoglutarate dehydrogenase (dihydrolipoamide S-succinyltransferase) (EC 2.3.1.61), no gene assigned.
- ATP + Coenzyme A + Succinate <-> ADP + Phosphate + Succinyl-CoA in the cytosol. Succinyl-CoA synthetase (ADP-forming) (EC 6.2.1.5), no gene assigned.
- Citrate -> Acetate + Oxaloacetate in the cytosol. Citrate lyase (EC 4.1.3.6), encoded by (citF [WP_011100592_1] and WP_011100593.1 and citD [WP_035111535_1]) or (citF [WP_011100592_1] and WP_011100593.1 and citD [WP_035124796_1]) or (citF [WP_011100592_1] and citD [WP_035111535_1] and CTC_RS13140 [WP_035111536_1]) or (citF [WP_011100592_1] and CTC_RS13140 [WP_035111536_1] and citD [WP_035124796_1]) or (WP_011100593.1 and citF [WP_011100679_1] and citD [WP_035111535_1]) or (WP_011100593.1 and citF [WP_011100679_1] and citD [WP_035124796_1]) or (citF [WP_011100679_1] and citD [WP_035111535_1] and CTC_RS13140 [WP_035111536_1]) or (citF [WP_011100679_1] and CTC_RS13140 [WP_035111536_1] and citD [WP_035124796_1]).
- L-Malate + Nicotinamide adenine dinucleotide <-> H+ + Nicotinamide adenine dinucleotide - reduced + Oxaloacetate in the cytosol. Malate dehydrogenase (EC 1.1.1.37), encoded by WP_011099382.1 or CTC_RS10255 [WP_035109151_1].
- Fumarate + H2O <-> L-Malate in the cytosol. Fumarase (EC 4.2.1.2), encoded by CTC_RS13150 [WP_011100681_1] and CTC_RS13155 [WP_035111762_1].